L-arginine biosynthesis in Streptomyces parvus

Class: Amino-acid biosynthesis. Proteins placed by automatic annotation (unreviewed entries).

Sub-pathway: N(2)-acetyl-L-ornithine from L-glutamate
Step 1 of 4: amino-acid N-acetyltransferase (EC 2.3.1.1); glutamate N-acetyltransferase (EC 2.3.1.35). Genes: argJ (FY004_08530, A0A5D4JL33)
  L-glutamate + acetyl-CoA = N-acetyl-L-glutamate + CoA + H(+) [RHEA:24292]
  N(2)-acetyl-L-ornithine + L-glutamate = N-acetyl-L-glutamate + L-ornithine [RHEA:15349]
Step 2 of 4: acetylglutamate kinase (EC 2.7.2.8). Genes: argB (FY004_08535, A0A5D4JJL4)
  N-acetyl-L-glutamate + ATP = N-acetyl-L-glutamyl 5-phosphate + ADP [RHEA:14629]
Step 3 of 4: N-acetyl-gamma-glutamyl-phosphate reductase (EC 1.2.1.38). Genes: argC (FY004_08525, A0A5D4JJD6)
  N-acetyl-L-glutamate 5-semialdehyde + phosphate + NADP(+) = N-acetyl-L-glutamyl 5-phosphate + NADPH + H(+) [RHEA:21588]
Step 4 of 4: acetylornithine transaminase (EC 2.6.1.11). Genes: argD (FY004_08540, A0A5D4JHJ4)
  N(2)-acetyl-L-ornithine + 2-oxoglutarate = N-acetyl-L-glutamate 5-semialdehyde + L-glutamate [RHEA:18049]

Sub-pathway: carbamoyl phosphate from bicarbonate
Step 1 of 1: carbamoyl-phosphate synthase (glutamine-hydrolyzing) (EC 6.3.5.5). Genes: carA (FY004_25830, A0A5D4IQU8)
  hydrogencarbonate + L-glutamine + 2 ATP + H2O = carbamoyl phosphate + L-glutamate + 2 ADP + phosphate + 2 H(+) [RHEA:18633]
  L-glutamine + H2O = L-glutamate + NH4(+) [RHEA:15889]
Step 1 of 1: carbamoyl-phosphate synthase (glutamine-hydrolyzing) (EC 6.3.5.5); carbamoyl-phosphate synthase (ammonia) (EC 6.3.4.16). Genes: carB (FY004_25835, A0A5D4IS75)
  hydrogencarbonate + L-glutamine + 2 ATP + H2O = carbamoyl phosphate + L-glutamate + 2 ADP + phosphate + 2 H(+) [RHEA:18633]
  hydrogencarbonate + NH4(+) + 2 ATP = carbamoyl phosphate + 2 ADP + phosphate + 2 H(+) [RHEA:18029]

Sub-pathway: L-arginine from L-ornithine and carbamoyl phosphate
Step 2 of 3: argininosuccinate synthase (EC 6.3.4.5). Genes: argG (FY004_08560, A0A5D4JLD0)
  L-citrulline + L-aspartate + ATP = 2-(N(omega)-L-arginino)succinate + AMP + diphosphate + H(+) [RHEA:10932]
Step 3 of 3: argininosuccinate lyase (EC 4.3.2.1). Genes: argH (FY004_08565, A0A5D4JHW5)
  2-(N(omega)-L-arginino)succinate = fumarate + L-arginine [RHEA:24020]

Not placed at a step:
Other members. Genes: argR (FY004_08545, A0A5D4JIP1), argH (FY004_02455, A0A5D4JPK8)
